MapMan bin: Protein modification > phosphorylation > protein serine/threonine phosphatase superfamily > PPP Fe-Zn-dependent phosphatase families > PP2A-class  phosphatase complexes > scaffold component A
Species: Asparagus officinalis
Database: MapMan bin assignment (PLAZA 5.0)
Identifier: 18.4.25.1.2.1
Parent bin: Protein modification > phosphorylation > protein serine/threonine phosphatase superfamily > PPP Fe-Zn-dependent phosphatase families > PP2A-class  phosphatase complexes

Genes assigned to this bin (4):
evm.TU.AsparagusV1_05.1406.V1.1 evm.TU.AsparagusV1_Unassigned.854.V1.1 evm.TU.AsparagusV1_05.2205.V1.1 evm.TU.AsparagusV1_05.1405.V1.1
